Organism: Spirodela polyrhiza
Source: MapMan bin assignment (MapMan store resource 545)

Genes assigned to this bin (1):
- spipo8g0038800

MapMan bin: Carbohydrate metabolism > nucleotide sugar biosynthesis > UDP-D-glucuronic acid biosynthesis > myo-inositol oxidation pathway (MIOP) > myo-inositol oxygenase
Identifier: 3.13.3.2.1
Parent bin: Carbohydrate metabolism > nucleotide sugar biosynthesis > UDP-D-glucuronic acid biosynthesis > myo-inositol oxidation pathway (MIOP)
